MapMan bin: Carbohydrate metabolism > starch metabolism > biosynthesis > plastidial phosphoglucose isomerase
Species: Marchantia polymorpha
Database: MapMan bin assignment (PLAZA 5.0)
Identifier: 3.2.2.1
Parent bin: Carbohydrate metabolism > starch metabolism > biosynthesis

Genes assigned to this bin (1):
- Mapoly0057s0092
